Gut microbiome atlas model msp_0664: Reactions with no subsystem (part 2 of 2)
Organism: unclassified Ruminococcaceae (metagenomic species pangenome msp_0664)
396 reactions.

201. Lysophospholipase L1 (2-acylglycerophosphotidate, n-C16:1) (periplasm) (rxn08800), EC 3.1.1.5
   H2O + 1-hexadec-9-enoyl-sn-glycerol 3-phosphate => H+ + Glycerol-3-phosphate + hexadecenoate  (cytosol)

202. glycerol-3-phosphate acyltransferase (C18:0) (rxn08551), EC 2.3.1.15
   Glycerol-3-phosphate + Octadecanoyl-ACP => ACP + 1-octadecanoyl-sn-glycerol 3-phosphate  (cytosol)

203. 1-octadecanoyl-sn-glycerol 3-phosphate O-acyltransferase (n-C18:0) (rxn08088), EC 2.3.1.51
   Octadecanoyl-ACP + 1-octadecanoyl-sn-glycerol 3-phosphate => ACP + 1,2-dioctadecanoyl-sn-glycerol 3-phosphate  (cytosol)

204. Lysophospholipase L1 (2-acylglycerophosphotidate, n-C18:0) (periplasm) (rxn08801), EC 3.1.1.5
   H2O + 1-octadecanoyl-sn-glycerol 3-phosphate => H+ + Glycerol-3-phosphate + ocdca  (cytosol)

205. palmitoyl-glycerol-3-phosphate O-acyltransferase (rxn10202), EC 2.3.1.15
   Glycerol-3-phosphate + Palmitoyl-CoA => CoA + 1-hexadecanoyl-sn-glycerol 3-phosphate  (cytosol)

206. palmitoyl-1-acylglycerol-3-phosphate O-acyltransferase (rxn10211), EC 2.3.1.51
   Palmitoyl-CoA + 1-hexadecanoyl-sn-glycerol 3-phosphate => CoA + 1,2-dihexadecanoyl-sn-glycerol 3-phosphate  (cytosol)

207. isoheptadecanoyl-glycerol-3-phosphate O-acyltransferase (rxn10205), EC 2.3.1.15
   Glycerol-3-phosphate + fa11coa => CoA + 1-isoheptadecanoyl-sn-glycerol 3-phosphate  (cytosol)

208. isoheptadecanoyl-1-acylglycerol-3-phosphate O-acyltransferase (rxn10214), EC 2.3.1.51
   fa11coa + 1-isoheptadecanoyl-sn-glycerol 3-phosphate => CoA + 1,2-diisoheptadecanoyl-sn-glycerol 3-phosphate  (cytosol)

209. anteisoheptadecanoyl-glycerol-3-phosphate O-acyltransferase (rxn10206), EC 2.3.1.15
   Glycerol-3-phosphate + fa12coa => CoA + 1-anteisoheptadecanoyl-sn-glycerol 3-phosphate  (cytosol)

210. anteisoheptadecanoyl-1-acylglycerol-3-phosphate O-acyltransferase (rxn10215), EC 2.3.1.51
   fa12coa + 1-anteisoheptadecanoyl-sn-glycerol 3-phosphate => CoA + 1,2-dianteisoheptadecanoyl-sn-glycerol 3-phosphate  (cytosol)

211. isotetradecanoyl-glycerol-3-phosphate O-acyltransferase (rxn10207), EC 2.3.1.15
   Glycerol-3-phosphate + fa1coa => CoA + 1-isotetradecanoyl-sn-glycerol 3-phosphate  (cytosol)

212. isotetradecanoyl-1-acylglycerol-3-phosphate O-acyltransferase (rxn10216), EC 2.3.1.51
   fa1coa + 1-isotetradecanoyl-sn-glycerol 3-phosphate => CoA + 1,2-diisotetradecanoyl-sn-glycerol 3-phosphate  (cytosol)

213. isopentadecanoyl-glycerol-3-phosphate O-acyltransferase (rxn10208), EC 2.3.1.15
   Glycerol-3-phosphate + fa3coa => CoA + 1-isopentadecanoyl-sn-glycerol 3-phosphate  (cytosol)

214. isopentadecanoyl-1-acylglycerol-3-phosphate O-acyltransferase (rxn10217), EC 2.3.1.51
   fa3coa + 1-isopentadecanoyl-sn-glycerol 3-phosphate => CoA + 1,2-diisopentadecanoyl-sn-glycerol 3-phosphate  (cytosol)

215. anteisopentadecanoyl-glycerol-3-phosphate O-acyltransferase (rxn10209), EC 2.3.1.15
   Glycerol-3-phosphate + fa4coa => CoA + 1-anteisopentadecanoyl-sn-glycerol 3-phosphate  (cytosol)

216. anteisopentadecanoyl-1-acylglycerol-3-phosphate O-acyltransferase (rxn10218), EC 2.3.1.51
   fa4coa + 1-anteisopentadecanoyl-sn-glycerol 3-phosphate => CoA + 1,2-dianteisopentadecanoyl-sn-glycerol 3-phosphate  (cytosol)

217. isohexadecanoyl-glycerol-3-phosphate O-acyltransferase (rxn10210), EC 2.3.1.15
   Glycerol-3-phosphate + fa6coa => CoA + 1-isohexadecanoyl-sn-glycerol 3-phosphate  (cytosol)

218. isohexadecanoyl-1-acylglycerol-3-phosphate O-acyltransferase (rxn10219), EC 2.3.1.51
   fa6coa + 1-isohexadecanoyl-sn-glycerol 3-phosphate => CoA + 1,2-diisohexadecanoyl-sn-glycerol 3-phosphate  (cytosol)

219. stearoyl-1-acylglycerol-3-phosphate O-acyltransferase (rxn10213), EC 2.3.1.51
   strcoa + 1-octadecanoyl-sn-glycerol 3-phosphate => CoA + 1,2-dioctadecanoyl-sn-glycerol 3-phosphate  (cytosol)

220. myristoyl-1-acylglycerol-3-phosphate O-acyltransferase (rxn10212), EC 2.3.1.51
   Myristoyl-CoA + 1-tetradecanoyl-sn-glycerol 3-phosphate => CoA + 1,2-ditetradecanoyl-sn-glycerol 3-phosphate  (cytosol)

221. Lysophospholipase L1 (2-acylglycerophosphotidate, n-C14:1) (periplasm) (rxn08798), EC 3.1.1.5
   H2O + 1-tetradec-7-enoyl-sn-glycerol 3-phosphate => H+ + Glycerol-3-phosphate + tetradecenoate  (cytosol)

222. cysteine synthase (Thiosulfate) (rxn05733), EC 4.2.99.8, 2.5.1.47, 2.5.1.49
   H2S2O3 + O-Acetyl-L-serine + trdrd => Acetate + Sulfite + L-Cysteine + trdox  (cytosol)

223. thiazole phosphate synthesis (xylulose 5-phosphate), yeast-specific (rxn09631)
   Glycine + H+ + L-Cysteine + D-Xylulose5-phosphate + O-Acetyl-L-homoserine => 3 H2O + CO2 + NH3 + Pyruvate + Acetate + GABA + 4-Methyl-5--2-phosphoethyl-thiazole  (cytosol)

224. Dinucleotide nucleotidohydrolase (rxn05763), EC 3.6.1.9
   H2O + Dinucleotide => 2 Mononucleotide  (cytosol)

225. rxn05778, EC 1.4.1.1, 1.4.1.2, 1.4.1.3, 1.4.1.4, 1.4.1.5, 1.4.1.7, 1.4.1.8, 1.4.1.9, 1.4.1.10, 1.4.1.12, 1.4.1.15, 1.4.1.19, 1.4.1.20
   NADH + NH3 + 2-Oxo acid => H2O + NAD + alpha-Amino acid  (cytosol)

226. rxn05779, EC 1.4.1.1, 1.4.1.2, 1.4.1.3, 1.4.1.4, 1.4.1.5, 1.4.1.7, 1.4.1.8, 1.4.1.9, 1.4.1.10, 1.4.1.12, 1.4.1.15, 1.4.1.19, 1.4.1.20
   NADPH + NH3 + 2-Oxo acid => H2O + NADP + alpha-Amino acid  (cytosol)

227. Aldehyde:NAD+ oxidoreductase (rxn05853), EC 1.2.1.3
   H2O + NAD + RCHO => NADH + Carboxylic acid + 2 H+  (cytosol)

228. Secondary_alcohol:NAD+ oxidoreductase (rxn05872), EC 1.1.1.1
   NADH + H+ + Ketone => NAD + Secondary alcohol  (cytosol)

229. primary_alcohol:NADP+ oxidoreductase (rxn05873), EC 1.1.1.2, 1.1.1.71
   NADPH + H+ + RCHO => NADP + 1-Alcohol  (cytosol)

230. 1-Haloalkane halidohydrolase (rxn06155), EC 3.8.1.5
   H2O + 1-Haloalkane <=> H+ + 1-Alcohol + Halide  (cytosol)

231. (S)-2-haloacid halidohydrolase (rxn06500), EC 3.8.1.2, 3.8.1.10
   H2O + (S)-2-Haloacid <=> 2 H+ + Halide + (R)-2-Hydroxyacid  (cytosol)

232. Orthophosphoric-monoester phosphohydrolase (alkaline optimum) (rxn05874), EC 3.1.3.1, 3.1.3.2
   H2O + Phosphate monoester => Phosphate + Alcohol + H+  (cytosol)

233. Dethiobiotin:sulfur sulfurtransferase (rxn05927), EC 2.8.1.6
   2 S-Adenosyl-L-methionine + S + Dethiobiotin => 2 L-Methionine + BIOT + 2 5'-Deoxyadenosine  (cytosol)

234. Formate acetyltransferase-glycine (rxn06768), EC 1.97.1.4
   S-Adenosyl-L-methionine + Dihydroflavodoxin + [Formate C-acetyltransferase]-glycine <=> L-Methionine + 5'-Deoxyadenosine + Flavodoxin semiquinone + [Formate C-acetyltransferase]-glycin-2-yl radical  (cytosol)

235. L-Histidinal:NAD+ oxidoreductase (rxn05934), EC 1.1.1.23
   2 NADH + H+ + L-Histidine => H2O + 2 NAD + L-Histidinal  (cytosol)

236. 2-Lysophosphatidylcholine acylhydrolase (rxn05962), EC 3.1.1.5
   2 H2O + Lecithin => 2 Carboxylic acid + 2 H+ + Glycerophosphocholine  (cytosol)

237. triacylglycerol acylhydrolase (rxn05990), EC 3.1.1.3, 3.1.1.34, 3.1.1.79
   H2O + Triglyceride => Carboxylic acid + H+ + 1,2-Diacyl-sn-glycerol  (cytosol)

238. 1,2-Diacyl-sn-glycerol acylhydrolase (rxn06218), EC 3.1.1.3
   H2O + 1,2-Diacyl-sn-glycerol => Carboxylic acid + H+ + 2-Glyceride  (cytosol)

239. NADH:ubiquinone oxidoreductase (rxn06108), EC 1.6.5.3
   NADH + H+ + Q => NAD + QH2  (cytosol)

240. Protein glutamine amidohydrolase (rxn06194), EC 3.5.1.44
   H2O + Protein glutamine => NH3 + Protein glutamate  (cytosol)

241. UDPgalactose:beta-D-galactosyl-1,4-N-acetyl-D-glucosaminide (rxn06244), EC 2.4.1.87
   UDP-galactose + beta-D-Galactosyl-1,4-N-acetyl-D-glucosaminyl-R <=> UDP + alpha-D-Galactosyl-1,3-beta-D-galactosyl-1,4-N-acetyl-D- glucosaminyl-R  (cytosol)

242. rxn06285, EC 2.1.1.72
   S-Adenosyl-L-methionine + DNA adenine => S-Adenosyl-homocysteine + H+ + DNA 6-methylaminopurine  (cytosol)

243. S-Adenosyl-L-methionine:DNA-cytosine N-methyltransferase (rxn06293), EC 2.1.1.113
   S-Adenosyl-L-methionine + DNA cytosine => S-Adenosyl-homocysteine + H+ + DNA N4-methylcytosine  (cytosol)

244. tRNA-uridine uracilmutase (rxn06298), EC 5.4.99.12
   tRNA uridine => tRNA pseudouridine  (cytosol)

245. alpha-L-fucoside fucohydrolase (rxn06328), EC 3.2.1.51
   H2O + alpha-L-Fucoside => Alcohol + L-Fucose  (cytosol)

246. S-Adenosyl-L-methionine:unsaturated-phospholipid methyltransferase (rxn06373), EC 2.1.1.79
   S-Adenosyl-L-methionine + Phospholipid olefinic fatty acid => S-Adenosyl-homocysteine + H+ + Phospholipid cyclopropane fatty acid  (cytosol)

247. rxn06394, EC 3.2.1.18
   H2O + GM3 => Neu5Ac + LacCer  (cytosol)

248. 5,10-Methylenetetrahydrofolate:tRNA-UpsiC (rxn06459), EC 2.1.1.74
   5-10-Methylenetetrahydrofolate + FADH2 + tRNA UpsiC => FAD + Tetrahydrofolate + tRNA TpsiC  (cytosol)

249. tRNA-guanine:queuine tRNA-ribosyltransferase (rxn06485), EC 2.4.2.29
   Base Q + tRNA guanine => H+ + Guanine + tRNA queuine  (cytosol)

250. UDPglucose:poly(glycerol-phosphate) alpha-D-glucosyltransferase (rxn06565), EC 2.4.1.52
   UDP-glucose + (Glycerophosphate)n <=> UDP + alpha-D-Glucosylpoly(glycerol phosphate)  (cytosol)

251. S-(2-Hydroxyacyl)glutathione hydrolase (rxn06584), EC 3.1.2.6
   H2O + S-(2-Hydroxyacyl)glutathione => GSH + 2-Hydroxy carboxylate  (cytosol)

252. arsenate reductase (rxn08171), EC 1.20.4.1
   2 GSH + 2 H+ + Arsenate <=> H2O + Oxidized glutathione + Arsenite  (cytosol)

253. Aminoacyl-tRNA aminoacylhydrolase (rxn06624), EC 3.1.1.29
   H2O + N-Substituted aminoacyl-tRNA => H+ + tRNA + N-Substituted amino acid  (cytosol)

254. 2'-Deoxyribonucleoside diphosphate:oxidized-thioredoxin (rxn06641), EC 1.17.4.1
   trdrd + Ribonucleoside diphosphate => H2O + 2'-Deoxyribonucleoside diphosphate + trdox  (cytosol)

255. 2'-Deoxyribonucleoside triphosphate:oxydized-thioredoxin (rxn06648), EC 1.17.4.2
   Ribonucleoside triphosphate + trdrd => H2O + 2'-Deoxyribonucleoside triphosphate + trdox  (cytosol)

256. Digalactosyl-diacylglycerol galactohydrolase (rxn06701), EC 3.2.1.22
   H2O + DGDG => Galactose + MGDG  (cytosol)

257. rxn06760, EC 3.2.1.18
   H2O + GD1a => Neu5Ac + GM1  (cytosol)

258. D-Galactosyl-N-acetyl-D-galactosaminyl-(N-acetylneuraminyl)-D- (rxn06751), EC 3.2.1.23
   H2O + GM1 => Galactose + GM2  (cytosol)

259. rxn06752, EC 3.2.1.18
   H2O + GM2 => Neu5Ac + GA2  (cytosol)

260. Cyanoglycoside glucohydrolase (rxn06823), EC 3.2.1.21
   H2O + Cyanoglycoside => D-Glucose + Cyanohydrin  (cytosol)

261. rxn06889, EC 1.1.1.1
   cis-3-Chloro-2-propene-1-ol => 2 H+ + cis-3-Chloroallyl aldehyde  (cytosol)

262. Formyl-L-methionyl peptide amidohydrolase (rxn06947), EC 3.5.1.88
   H2O + Formyl-L-methionyl peptide <=> Formate + H+ + Methionyl peptide  (cytosol)

263. rubredoxin:superoxide oxidoreductase (rxn06958), EC 1.15.1.2
   2 H+ + O2- + Reduced rubredoxin <=> H2O2 + Oxidized rubredoxin  (cytosol)

264. rxn07056, EC 3.5.1.1, 3.5.1.2, 3.5.1.3, 3.5.1.4, 3.5.1.5, 3.5.1.6, 3.5.1.12, 3.5.1.19, 3.5.1.20, 3.5.1.29, 3.5.1.30, 3.5.1.35, 3.5.1.38, 3.5.1.42, 3.5.1.43, 3.5.1.44
   H2O + Amide => NH3 + Carboxylic acid  (cytosol)

265. rxn07391
   beta-Carotene => 8 H+ + Isorenieratene  (cytosol)

266. rxn07846, EC 4.6.1.-
   2 GTP <=> 2 PPi + cdiGMP  (cytosol)

267. 3-oxoacyl-[acyl-carrier-protein] reductase (n-C12:1) (rxn07987), EC 1.1.1.100
   NADPH + H+ + 3-oxo-cis-dodec-5-enoyl-[acyl-carrier protein] => NADP + (R)-3-hydroxy-cis-dodec-5-enoyl-[acyl-carrier protein]  (cytosol)

268. 3-oxoacyl-[acyl-carrier-protein] reductase (n-C14:1) (rxn07989), EC 1.1.1.100
   NADPH + H+ + 3-oxo-cis-myristol-7-eoyl-[acyl-carrier protein] => NADP + (R)-3-hydroxy-cis-myristol-7-eoyl-[acyl-carrier protein]  (cytosol)

269. 3-oxoacyl-[acyl-carrier-protein] reductase (n-C16:1) (rxn07991), EC 1.1.1.100
   NADPH + H+ + 3-oxo-cis-palm-9-eoyl-[acyl-carrier protein] => NADP + (R)-3-hydroxy-cis-palm-9-eoyl-[acyl-carrier protein]  (cytosol)

270. 3-oxoacyl-[acyl-carrier-protein] reductase (n-C18:0) (rxn07992), EC 1.1.1.100
   NADPH + H+ + 3-Oxooctadecanoyl-[acyl-carrier protein] => NADP + R-3-Hydroxyoctadecanoyl-acyl-carrierprotein-  (cytosol)

271. 3-oxoacyl-[acyl-carrier-protein] reductase (n-C18:1) (rxn07993), EC 1.1.1.100
   NADPH + H+ + 3-oxo-cis-vacc-11-enoyl-[acyl-carrier protein] => NADP + (R)-3-hydroxy-cis-vacc-11-enoyl-[acyl-carrier protein]  (cytosol)

272. 3-oxoacyl-[acyl-carrier-protein] reductase (n-C4:0) (rxn07994), EC 1.1.1.100
   NADPH + H+ + Acetoacetyl-ACP => NADP + (R)-3-Hydroxyacyl-[acyl-carrier protein]  (cytosol)

273. Biotin synthase (rxn08180), EC 2.8.1.6
   S-Adenosyl-L-methionine + S + Dethiobiotin => L-Methionine + H+ + BIOT + 5'-Deoxyadenosine  (cytosol)

274. cyclopropane fatty acid synthase (Phosphatidylglycerol, n-C16:0) (rxn08207), EC 2.1.1.79
   2 S-Adenosyl-L-methionine + Phosphatidylglycerol dihexadec-9-enoyl => 2 S-Adenosyl-homocysteine + 2 H+ + cyclopropane phosphatidylglycerol dihexadec-9,10-cyclo-anoyl  (cytosol)

275. cyclopropane fatty acid synthase (Phosphatidylglycerol, n-C18:0) (rxn08209), EC 2.1.1.79
   2 S-Adenosyl-L-methionine + Phosphatidylglycerol dioctadec-11-enoyl => 2 S-Adenosyl-homocysteine + 2 H+ + cyclopropane phosphatidylglycerol dioctadec-11,12-cyclo-anoyl  (cytosol)

276. diacylglycerol kinase (n-C12:0) (rxn08294), EC 2.7.1.107
   ATP + 1,2-Diacyl-sn-glycerol didodecanoyl => ADP + 1,2-didodecanoyl-sn-glycerol 3-phosphate  (cytosol)

277. diacylglycerol kinase (n-C14:0) (rxn08295), EC 2.7.1.107
   ATP + 1,2-Diacyl-sn-glycerol ditetradecanoyl => ADP + 1,2-ditetradecanoyl-sn-glycerol 3-phosphate  (cytosol)

278. diacylglycerol kinase (n-C14:1) (rxn08296), EC 2.7.1.107
   ATP + 1,2-Diacyl-sn-glycerol ditetradec-7-enoyl => ADP + 1,2-ditetradec-7-enoyl-sn-glycerol 3-phosphate  (cytosol)

279. diacylglycerol kinase (n-C16:0) (rxn08297), EC 2.7.1.107
   ATP + 1,2-Diacyl-sn-glycerol dihexadecanoyl => ADP + 1,2-dihexadecanoyl-sn-glycerol 3-phosphate  (cytosol)

280. diacylglycerol kinase (n-C16:1) (rxn08298), EC 2.7.1.107
   ATP + 1,2-Diacyl-sn-glycerol dihexadec-9-enoyl => ADP + 1,2-dihexadec-9-enoyl-sn-glycerol 3-phosphate  (cytosol)

281. diacylglycerol kinase (n-C18:0) (rxn08299), EC 2.7.1.107
   ATP + 1,2-Diacyl-sn-glycerol dioctadecanoyl => ADP + 1,2-dioctadecanoyl-sn-glycerol 3-phosphate  (cytosol)

282. diacylglycerol kinase (n-C18:1) (rxn08300), EC 2.7.1.107
   ATP + 1,2-Diacyl-sn-glycerol dioctadec-11-enoyl => ADP + 1,2-dioctadec-11-enoyl-sn-glycerol 3-phosphate  (cytosol)

283. Lysophospholipase L1 (2-acylglycerophosphoethanolamine, n-C12:0) (periplasm) (rxn08803), EC 3.1.1.5
   H2O + 1-Acyl-sn-glycero-3-phosphoethanolamine dodecanoyl => H+ + Glycerophosphoethanolamine + ddca  (cytosol)

284. Lysophospholipase L1 (2-acylglycerophosphoethanolamine, n-C14:0) (periplasm) (rxn08804), EC 3.1.1.5
   H2O + 1-Acyl-sn-glycero-3-phosphoethanolamine tetradecanoyl => H+ + Glycerophosphoethanolamine + Myristic acid  (cytosol)

285. Lysophospholipase L1 (2-acylglycerophosphoethanolamine, n-C14:1) (periplasm) (rxn08805), EC 3.1.1.5
   H2O + 1-Acyl-sn-glycero-3-phosphoethanolamine tetradec-7-enoyl => H+ + Glycerophosphoethanolamine + tetradecenoate  (cytosol)

286. Lysophospholipase L1 (2-acylglycerophosphoethanolamine, n-C16:0) (periplasm) (rxn08806), EC 3.1.1.5
   H2O + 1-Acyl-sn-glycero-3-phosphoethanolamine hexadecanoyl => H+ + Palmitate + Glycerophosphoethanolamine  (cytosol)

287. Lysophospholipase L1 (2-acylglycerophosphoethanolamine, n-C16:1) (periplasm) (rxn08807), EC 3.1.1.5
   H2O + 1-Acyl-sn-glycero-3-phosphoethanolamine hexadec-9-enoyl => H+ + Glycerophosphoethanolamine + hexadecenoate  (cytosol)

288. Lysophospholipase L1 (2-acylglycerophosphoethanolamine, n-C18:0) (periplasm) (rxn08808), EC 3.1.1.5
   H2O + H+ + L-2-Lysophosphatidylethanolamine => Glycerophosphoethanolamine + ocdca  (cytosol)

289. Lysophospholipase L1 (2-acylglycerophosphoethanolamine, n-C18:1) (periplasm) (rxn08809), EC 3.1.1.5
   H2O + L-2-Lysophosphatidylethanolamine => H+ + Glycerophosphoethanolamine + octadecenoate  (cytosol)

290. Lysophospholipase L1 (2-acylglycerophosphoglycerol, n-C12:0) (periplasm) (rxn08810), EC 3.1.1.5
   H2O + 1-Acyl-sn-glycero-3-phosphoglycerol dodecanoyl => H+ + ddca + Glycerophosphoglycerol  (cytosol)

291. Lysophospholipase L1 (2-acylglycerophosphoglycerol, n-C14:0) (periplasm) (rxn08811), EC 3.1.1.5
   H2O + 1-Acyl-sn-glycero-3-phosphoglycerol tetradecanoyl => H+ + Glycerophosphoglycerol + Myristic acid  (cytosol)

292. Lysophospholipase L1 (2-acylglycerophosphoglycerol, n-C14:1) (periplasm) (rxn08812), EC 3.1.1.5
   H2O + 1-Acyl-sn-glycero-3-phosphoglycerol tetradec-7-enoyl => H+ + Glycerophosphoglycerol + tetradecenoate  (cytosol)

293. Lysophospholipase L1 (2-acylglycerophosphoglycerol, n-C16:0) (periplasm) (rxn08813), EC 3.1.1.5
   H2O + 1-Acyl-sn-glycero-3-phosphoglycerol hexadecanoyl => H+ + Palmitate + Glycerophosphoglycerol  (cytosol)

294. Lysophospholipase L1 (2-acylglycerophosphoglycerol, n-C16:1) (periplasm) (rxn08814), EC 3.1.1.5
   H2O + 1-Acyl-sn-glycero-3-phosphoglycerol hexadec-9-enoyl => H+ + Glycerophosphoglycerol + hexadecenoate  (cytosol)

295. Lysophospholipase L1 (2-acylglycerophosphoglycerol, n-C18:0) (periplasm) (rxn08815), EC 3.1.1.5
   H2O + 1-Acyl-sn-glycero-3-phosphoglycerol octadecanoyl => H+ + ocdca + Glycerophosphoglycerol  (cytosol)

296. Lysophospholipase L1 (2-acylglycerophosphoglycerol, n-C18:1) (periplasm) (rxn08816), EC 3.1.1.5
   H2O + 1-Acyl-sn-glycero-3-phosphoglycerol octadec-11-enoyl => H+ + Glycerophosphoglycerol + octadecenoate  (cytosol)

297. Lysophospholipase L2 (2-acylglycerophosphotidate, n-C12:0) (rxn08817), EC 3.1.1.5
   H2O + 2-dodecanoyl-sn-glycerol 3-phosphate => H+ + Glycerol-3-phosphate + ddca  (cytosol)

298. Lysophospholipase L2 (2-acylglycerophosphotidate, n-C14:0) (rxn08818), EC 3.1.1.5
   H2O + 2-tetradecanoyl-sn-glycerol 3-phosphate => H+ + Glycerol-3-phosphate + Myristic acid  (cytosol)

299. Lysophospholipase L2 (2-acylglycerophosphotidate, n-C14:1) (rxn08819), EC 3.1.1.5
   H2O + 2-tetradec-7-enoyl-sn-glycerol 3-phosphate => H+ + Glycerol-3-phosphate + tetradecenoate  (cytosol)

300. Lysophospholipase L2 (2-acylglycerophosphotidate, n-C16:0) (rxn08820), EC 3.1.1.5
   H2O + 2-hexadecanoyl-sn-glycerol 3-phosphate => H+ + Glycerol-3-phosphate + Palmitate  (cytosol)

301. Lysophospholipase L2 (2-acylglycerophosphotidate, n-C16:1) (rxn08821), EC 3.1.1.5
   H2O + 2-hexadec-9-enoyl-sn-glycerol 3-phosphate => H+ + Glycerol-3-phosphate + hexadecenoate  (cytosol)

302. Lysophospholipase L2 (2-acylglycerophosphotidate, n-C18:0) (rxn08822), EC 3.1.1.5
   H2O + 2-octadecanoyl-sn-glycerol 3-phosphate => H+ + Glycerol-3-phosphate + ocdca  (cytosol)

303. Lysophospholipase L2 (2-acylglycerophosphotidate, n-C18:1) (rxn08823), EC 3.1.1.5
   H2O + 2-octadec-11-enoyl-sn-glycerol 3-phosphate => H+ + Glycerol-3-phosphate + octadecenoate  (cytosol)

304. Lysophospholipase L2 (2-acylglycerophosphoethanolamine, n-C12:0) (rxn08838), EC 3.1.1.5
   H2O + 2-Acyl-sn-glycero-3-phosphoethanolamine dodecanoyl => H+ + Glycerophosphoethanolamine + ddca  (cytosol)

305. Lysophospholipase L2 (2-acylglycerophosphoethanolamine, n-C14:0) (rxn08839), EC 3.1.1.5
   H2O + 2-Acyl-sn-glycero-3-phosphoethanolamine tetradecanoyl => H+ + Glycerophosphoethanolamine + Myristic acid  (cytosol)

306. Lysophospholipase L2 (2-acylglycerophosphoethanolamine, n-C14:1) (rxn08840), EC 3.1.1.5
   H2O + 2-Acyl-sn-glycero-3-phosphoethanolamine tetradec-7-enoyl => H+ + Glycerophosphoethanolamine + tetradecenoate  (cytosol)

307. Lysophospholipase L2 (2-acylglycerophosphoethanolamine, n-C16:0) (rxn08841), EC 3.1.1.5
   H2O + 2-Acyl-sn-glycero-3-phosphoethanolamine (n-C16:0) => H+ + Palmitate + Glycerophosphoethanolamine  (cytosol)

308. Lysophospholipase L2 (2-acylglycerophosphoethanolamine, n-C16:1) (rxn08842), EC 3.1.1.5
   H2O + 2-Acyl-sn-glycero-3-phosphoethanolamine hexadec-9-enoyl => H+ + Glycerophosphoethanolamine + hexadecenoate  (cytosol)

309. Lysophospholipase L2 (2-acylglycerophosphoethanolamine, n-C18:0) (rxn08843), EC 3.1.1.5
   H2O + 2-Acyl-sn-glycero-3-phosphoethanolamine (n-C18:0) => H+ + Glycerophosphoethanolamine + ocdca  (cytosol)

310. Lysophospholipase L2 (2-acylglycerophosphoethanolamine, n-C18:1) (rxn08844), EC 3.1.1.5
   H2O + 2-Acyl-sn-glycero-3-phosphoethanolamine octadec-11-enoyl => H+ + Glycerophosphoethanolamine + octadecenoate  (cytosol)

311. Lysophospholipase L2 (2-acylglycerophosphoglycerol, n-C12:0) (rxn08845), EC 3.1.1.5
   H2O + 2-Acyl-sn-glycero-3-phosphoglycerol dodecanoyl => H+ + ddca + Glycerophosphoglycerol  (cytosol)

312. Lysophospholipase L2 (2-acylglycerophosphoglycerol, n-C14:0) (rxn08846), EC 3.1.1.5
   H2O + 2-Acyl-sn-glycero-3-phosphoglycerol tetradecanoyl => H+ + Glycerophosphoglycerol + Myristic acid  (cytosol)

313. Lysophospholipase L2 (2-acylglycerophosphoglycerol, n-C14:1) (rxn08847), EC 3.1.1.5
   H2O + 2-Acyl-sn-glycero-3-phosphoglycerol tetradec-7-enoyl => H+ + Glycerophosphoglycerol + tetradecenoate  (cytosol)

314. Lysophospholipase L2 (2-acylglycerophosphoglycerol, n-C16:0) (rxn08848), EC 3.1.1.5
   H2O + 2-Acyl-sn-glycero-3-phosphoglycerol hexadecanoyl => H+ + Palmitate + Glycerophosphoglycerol  (cytosol)

315. Lysophospholipase L2 (2-acylglycerophosphoglycerol, n-C16:1) (rxn08849), EC 3.1.1.5
   H2O + 2-Acyl-sn-glycero-3-phosphoglycerol hexadec-9-enoyl => H+ + Glycerophosphoglycerol + hexadecenoate  (cytosol)

316. Lysophospholipase L2 (2-acylglycerophosphoglycerol, n-C18:0) (rxn08850), EC 3.1.1.5
   H2O + 2-Acyl-sn-glycero-3-phosphoglycerol octadecanoyl => H+ + ocdca + Glycerophosphoglycerol  (cytosol)

317. Lysophospholipase L2 (2-acylglycerophosphoglycerol, n-C18:1) (rxn08851), EC 3.1.1.5
   H2O + 2-Acyl-sn-glycero-3-phosphoglycerol octadec-11-enoyl => H+ + Glycerophosphoglycerol + octadecenoate  (cytosol)

318. Lysyl-tRNA synthetase (rxn08857), EC 6.1.1.6
   ATP + L-Lysine + H+ + tRNA(Lys) => PPi + AMP + L-Lysine-tRNA (Lys)  (cytosol)

319. murein L,D-carboxypeptidase (murein5px4p) (periplasm) (rxn08926), EC 3.4.17.13
   H2O + two disacharide linked murein units, pentapeptide crosslinked tetrapeptide (A2pm->D-ala) (middle of chain) <=> Ala-Ala + two disacharide linked murein units, tripeptide crosslinked tetrapeptide (A2pm->D-ala) (middle of chain)  (cytosol)

320. murein L,D-carboxypeptidase (murein5p5p) (periplasm) (rxn08928), EC 3.4.17.13
   H2O + two linked disacharide pentapeptide murein units (uncrosslinked, middle of chain) <=> Ala-Ala + two linked disacharide pentapeptide and tripeptide murein units (uncrosslinked, middle of chain)  (cytosol)

321. murein L,D-carboxypeptidase (murein5px3p) (periplasm) (rxn08930), EC 3.4.17.13
   H2O + two disacharide linked murein units, pentapeptide corsslinked tripeptide (A2pm->A2pm) (middle of chain) <=> Ala-Ala + two disacharide linked murein units, tripeptide crosslinked tripeptide (A2pm->A2pm) (middle of chain)  (cytosol)

322. Nucleoside triphosphate tripolyhydrolase (rxn09016), EC 3.1.5.1
   H2O + GTP => H+ + Guanosine + Triphosphate  (cytosol)

323. 1,4-alpha-glucan branching enzyme (rxn09399), EC 2.4.1.18
   Amylose <=> Glycogen  (cytosol)

324. cpd00155 phosphorylase (rxn05740), EC 2.4.1.1
   Phosphate + H+ + Glycogen <=> Glucose-1-phosphate + glycogen(n-1)  (cytosol)

325. glycogen phosphorylase (rxn10363), EC 2.4.1.1
   Phosphate + H+ + branching glycogen <=> Glucose-1-phosphate + glycogen(n-1)branch  (cytosol)

326. glycogen synthase (ADPGlc) (rxn08615), EC 2.4.1.21
   ADPglucose + glycogen(n-1) <=> ADP + Glycogen  (cytosol)

327. 1,4-alpha-glucan branching enzyme (glycogen -> bglycogen) (rxn08605), EC 2.4.1.18
   Glycogen <=> branching glycogen  (cytosol)

328. glycogen synthase (UDPGlc) (rxn09398), EC 2.4.1.11
   UDP-glucose + glycogen(n-1) <=> UDP + Glycogen  (cytosol)

329. glutamate-5-semialdehyde dehydrogenase (rxn09412), EC 1.2.1.41
   NADH + L-Glutamyl 5-phosphate <=> NAD + Phosphate + L-Glutamate5-semialdehyde  (cytosol)

330. biotin synthase (rxn09531), EC 2.8.1.6
   S + Dethiobiotin => 2 H+ + BIOT  (cytosol)

331. 4-amino-5-hydroxymethyl-2-methylpyrimidine synthetase (rxn09633)
   AIR => Phosphate + Glycolaldehyde + Toxopyrimidine  (cytosol)

332. cytosine 5-methyltransferase (rxn09888), EC 2.1.1.37
   S-Adenosyl-L-methionine + Cytosine => S-Adenosyl-homocysteine + H+ + 5-Methylcytosine  (cytosol)

333. dihydroxy-acid dehydratase (2,3-dihydroxy-3-methylpentanoate) (rxn09889), EC 4.2.1.9
   2,3-Dihydroxy-3-methylvalerate => H2O + (R)-2-Oxo-3-methylpentanoate  (cytosol)

334. alpha-amylase (rxn09952), EC 3.2.1.1
   Starch <=> Dextrin  (cytosol)

335. alpha-N-arabinofuranosidase (rxn09988), EC 3.2.1.55
   2 H2O + Arabinan <=> 3 L-Arabinose  (cytosol)

336. xylan 1,4-beta-xylosidase (rxn09995), EC 3.2.1.37
   H2O + 1,4-beta-D-Xylan <=> Xylose  (cytosol)

337. dCMP deaminase (CMP) (rxn10054), EC 3.5.4.12
   H2O + CMP + H+ => NH3 + UMP  (cytosol)

338. UDPMurAc(oyl-L-Ala-D-gamma-Glu-L-Lys-D-Ala-D-Ala):undecaprenyl- (rxn03902), EC 2.7.8.13
   Undecaprenylphosphate + UDP-N-acetylmuramoyl-L-alanyl-D-glutamyl-L-lysyl-D-alanyl-D-alanine <=> UMP + N-acetylmuramoyl-L-alanyl-D-glutamyl-L-lysyl-D-alanyl-D-alanine-diphosphoundecaprenol  (cytosol)

339. UDP-N-acetylglucosamine-N-acetylmuramyl-(pentapeptide)pyrophosphoryl-undecaprenol N-acetylglucosamine transferase (rxn03405), EC 2.4.1.227
   UDP-N-acetylglucosamine + N-acetylmuramoyl-L-alanyl-D-glutamyl-L-lysyl-D-alanyl-D-alanine-diphosphoundecaprenol <=> UDP + Undecaprenyl-diphospho-N-acetylmuramoyl-(N-acetylglucosamine)-L-alanyl-D-glutamyl-L-lysyl-D-alanyl-D-alanine  (cytosol)

340. Undecaprenyl-diphospho-N-acetylmuramoyl-(N-acetylglucosamine)- (rxn03406), EC 6.3.1.2
   ATP + NH3 + Undecaprenyl-diphospho-N-acetylmuramoyl-(N-acetylglucosamine)-L-alanyl-D-glutamyl-L-lysyl-D-alanyl-D-alanine => ADP + Phosphate + H+ + Undecaprenyl-diphospho-N-acetylmuramoyl-(N-acetylglucosamine)-L-alanyl-D-glutaminyl-L-lysyl-D-alanyl-D-alanine  (cytosol)

341. NAD kinase (GTP) (rxn10056), EC 2.7.1.23
   NAD + GTP => NADP + GDP  (cytosol)

342. NAD kinase (dGTP) (rxn10058), EC 2.7.1.23
   NAD + dGTP => NADP + dGDP  (cytosol)

343. NAD kinase (dTTP) (rxn10060), EC 2.7.1.23
   NAD + TTP => NADP + dTDP  (cytosol)

344. cob(I)alamin adenosyltransferase (rxn10091), EC 2.5.1.17
   H2O + ATP + Cbl <=> Phosphate + PPi + Calomide  (cytosol)

345. Phosphatidylserine syntase (Ecoli) (rxn10111), EC 2.7.8.8
   L-Serine + CDP-diacylglycerol => CMP + phosphatidylserine (Ecoli)  (cytosol)

346. Phosphatidylserine decarboxylase (Ecoli) (rxn10110), EC 4.1.1.65
   H+ + phosphatidylserine (Ecoli) => CO2 + Phosphatidylethanolamine (Ecoli)  (cytosol)

347. CDP-glycerol:poly(glycerophosphate) glycerophosphotransferase (rxn10192), EC 2.7.8.12
   45 CDPglycerol + N-Acetyl-beta-D-mannosaminyl-1,4-N-acetyl-D- glucosaminyldiphosphoundecaprenol => 45 CMP + Prenol-45n teichoic acid  (cytosol)

348. Poly(glycerol-phosphate) alpha-glucosyltransferase (rxn10193), EC 2.4.1.52
   45 UDP-glucose + Prenol-45n teichoic acid => 45 UDP + Prenol-45n teichoic acid-glucose substituted  (cytosol)

349. Teichoic acid (unsubstituted) export (rxn10194), EC 3.6.3.40
   Prenol-45n teichoic acid + Peptidoglycan polymer (n-1 subunits) => Undecaprenylphosphate + glycerol teichoic acid (n=45), linked, unsubstituted  (cytosol)

350. Teichoic acid (D-alanine substituted) export (rxn10196), EC 3.6.3.40
   Prenol-45n teichoic acid-alanine substituted + Peptidoglycan polymer (n-1 subunits) => Undecaprenylphosphate + glycerol teichoic acid (n=45), linked, D-ala substituted  (cytosol)

351. isoheptadecanoyl-phosphatidylserine decarboxylase (rxn10232), EC 4.1.1.65
   CO2 + Diisoheptadecanoylphosphatidylethanolamine => 2 H+ + Diisoheptadecanoylphosphatidylserine  (cytosol)

352. anteisoheptadecanoyl-phosphatidylserine decarboxylase (rxn10233), EC 4.1.1.65
   CO2 + Dianteisoheptadecanoylphosphatidylethanolamine => 2 H+ + Dianteisoheptadecanoylphosphatidylserine  (cytosol)

353. isotetradecanoyl-phosphatidylserine decarboxylase (rxn10234), EC 4.1.1.65
   CO2 + Diisotetradecanoylphosphatidylethanolamine => 2 H+ + Diisotetradecanoylphosphatidylserine  (cytosol)

354. isopentadecanoyl-phosphatidylserine decarboxylase (rxn10235), EC 4.1.1.65
   CO2 + Diisopentadecanoylphosphatidylethanolamine => 2 H+ + Diisopentadecanoylphosphatidylserine  (cytosol)

355. anteisopentadecanoyl-phosphatidylserine decarboxylase (rxn10236), EC 4.1.1.65
   CO2 + Dianteisopentadecanoylphosphatidylethanolamine => 2 H+ + Dianteisopentadecanoylphosphatidylserine  (cytosol)

356. isohexadecanoyl-phosphatidylserine decarboxylase (rxn10237), EC 4.1.1.65
   CO2 + Diisohexadecanoylphosphatidylethanolamine => 2 H+ + Diisohexadecanoylphosphatidylserine  (cytosol)

357. isoheptadecanoyl-Diacylglycerol kinase (rxn10253), EC 2.7.1.107
   ATP + 1,2-Diisoheptadecanoyl-sn-glycerol => ADP + 1,2-diisoheptadecanoyl-sn-glycerol 3-phosphate  (cytosol)

358. anteisoheptadecanoyl-Diacylglycerol kinase (rxn10254), EC 2.7.1.107
   ATP + 1,2-Dianteisoheptadecanoyl-sn-glycerol => ADP + 1,2-dianteisoheptadecanoyl-sn-glycerol 3-phosphate  (cytosol)

359. isotetradecanoyl-Diacylglycerol kinase (rxn10255), EC 2.7.1.107
   ATP + 1,2-Diisotetradecanoyl-sn-glycerol => ADP + 1,2-diisotetradecanoyl-sn-glycerol 3-phosphate  (cytosol)

360. isopentadecanoyl-Diacylglycerol kinase (rxn10256), EC 2.7.1.107
   ATP + 1,2-Diisopentadecanoyl-sn-glycerol => ADP + 1,2-diisopentadecanoyl-sn-glycerol 3-phosphate  (cytosol)

361. anteisopentadecanoyl-Diacylglycerol kinase (rxn10257), EC 2.7.1.107
   ATP + 1,2-Dianteisopentadecanoyl-sn-glycerol => ADP + 1,2-dianteisopentadecanoyl-sn-glycerol 3-phosphate  (cytosol)

362. isohexadecanoyl-Diacylglycerol kinase (rxn10258), EC 2.7.1.107
   ATP + 1,2-Diisohexadecanoyl-sn-glycerol => ADP + 1,2-diisohexadecanoyl-sn-glycerol 3-phosphate  (cytosol)

363. palmitoyl-lipoteichoic acid synthesis (n=24), linked, unsubstituted (rxn10289), EC 2.7.8.12
   24 CDPglycerol + Diglucosyl-1,2 dipalmitoylglycerol => 24 CMP + Palmitoyllipoteichoic acid (n=24), linked, unsubstituted  (cytosol)

364. palmitoyl-lipoteichoic acid synthesis (n=24), linked, glucose substituted (rxn10298), EC 2.4.1.52
   24 UDP-glucose + Palmitoyllipoteichoic acid (n=24), linked, unsubstituted => 24 UDP + Palmitoyllipoteichoic acid (n=24), linked, glucose substituted  (cytosol)

365. myristoyl-lipoteichoic acid synthesis (n=24), linked, unsubstituted (rxn10290), EC 2.7.8.12
   24 CDPglycerol + Diglucosyl-1,2 dimyristoylglycerol => 24 CMP + Myristoyllipoteichoic acid (n=24), linked, unsubstituted  (cytosol)

366. myristoyl-lipoteichoic acid synthesis (n=24), linked, glucose substituted (rxn10299), EC 2.4.1.52
   24 UDP-glucose + Myristoyllipoteichoic acid (n=24), linked, unsubstituted => 24 UDP + Myristoyllipoteichoic acid (n=24), linked, glucose substituted  (cytosol)

367. stearoyl-lipoteichoic acid synthesis (n=24), linked, unsubstituted (rxn10291), EC 2.7.8.12
   24 CDPglycerol + Diglucosyl-1,2 distearoylglycerol => 24 CMP + Stearoyllipoteichoic acid (n=24), linked, unsubstituted  (cytosol)

368. stearoyl-lipoteichoic acid synthesis (n=24), linked, glucose substituted (rxn10300), EC 2.4.1.52
   24 UDP-glucose + Stearoyllipoteichoic acid (n=24), linked, unsubstituted => 24 UDP + Stearoyllipoteichoic acid (n=24), linked, glucose substituted  (cytosol)

369. isoheptadecanoyl-lipoteichoic acid synthesis (n=24), linked, unsubstituted (rxn10292), EC 2.7.8.12
   24 CDPglycerol + Diglucosyl-1,2 diisoheptadecanoylglycerol => 24 CMP + Isoheptadecanoyllipoteichoic acid (n=24), linked, unsubstituted  (cytosol)

370. isoheptadecanoyl-lipoteichoic acid synthesis (n=24), linked, glucose substituted (rxn10301), EC 2.4.1.52
   24 UDP-glucose + Isoheptadecanoyllipoteichoic acid (n=24), linked, unsubstituted => 24 UDP + Isoheptadecanoyllipoteichoic acid (n=24), linked, glucose substituted  (cytosol)

371. anteisoheptadecanoyl-lipoteichoic acid synthesis (n=24), linked, unsubstituted (rxn10293), EC 2.7.8.12
   24 CDPglycerol + Diglucosyl-1,2 dianteisoheptadecanoylglycerol => 24 CMP + Anteisoheptadecanoyllipoteichoic acid (n=24), linked, unsubstituted  (cytosol)

372. anteisoheptadecanoyl-lipoteichoic acid synthesis (n=24), linked, glucose substituted (rxn10302), EC 2.4.1.52
   24 UDP-glucose + Anteisoheptadecanoyllipoteichoic acid (n=24), linked, unsubstituted => 24 UDP + Anteisoheptadecanoyllipoteichoic acid (n=24), linked, glucose substituted  (cytosol)

373. isotetradecanoyl-lipoteichoic acid synthesis (n=24), linked, unsubstituted (rxn10294), EC 2.7.8.12
   24 CDPglycerol + Diglucosyl-1,2 diisotetradecanoylglycerol => 24 CMP + Isotetradecanoyllipoteichoic acid (n=24), linked, unsubstituted  (cytosol)

374. isotetradecanoyl-lipoteichoic acid synthesis (n=24), linked, glucose substituted (rxn10303), EC 2.4.1.52
   24 UDP-glucose + Isotetradecanoyllipoteichoic acid (n=24), linked, unsubstituted => 24 UDP + Isotetradecanoyllipoteichoic acid (n=24), linked, glucose substituted  (cytosol)

375. isopentadecanoyl-lipoteichoic acid synthesis (n=24), linked, unsubstituted (rxn10295), EC 2.7.8.12
   24 CDPglycerol + Diglucosyl-1,2 diisopentadecanoylglycerol => 24 CMP + Isopentadecanoyllipoteichoic acid (n=24), linked, unsubstituted  (cytosol)

376. isopentadecanoyl-lipoteichoic acid synthesis (n=24), linked, glucose substituted (rxn10304), EC 2.4.1.52
   24 UDP-glucose + Isopentadecanoyllipoteichoic acid (n=24), linked, unsubstituted => 24 UDP + Isopentadecanoyllipoteichoic acid (n=24), linked, glucose substituted  (cytosol)

377. anteisopentadecanoyl-lipoteichoic acid synthesis (n=24), linked, unsubstituted (rxn10296), EC 2.7.8.12
   24 CDPglycerol + Diglucosyl-1,2 dianteisopentadecanoylglycerol => 24 CMP + Anteisopentadecanoyllipoteichoic acid (n=24), linked, unsubstituted  (cytosol)

378. anteisopentadecanoyl-lipoteichoic acid synthesis (n=24), linked, glucose substituted (rxn10305), EC 2.4.1.52
   24 UDP-glucose + Anteisopentadecanoyllipoteichoic acid (n=24), linked, unsubstituted => 24 UDP + Anteisopentadecanoyllipoteichoic acid (n=24), linked, glucose substituted  (cytosol)

379. isohexadecanoyl-lipoteichoic acid synthesis (n=24), linked, unsubstituted (rxn10297), EC 2.7.8.12
   24 CDPglycerol + Diglucosyl-1,2 diisohexadecanoylglycerol => 24 CMP + Isohexadecanoyllipoteichoic acid (n=24), linked, unsubstituted  (cytosol)

380. isohexadecanoyl-lipoteichoic acid synthesis (n=24), linked, glucose substituted (rxn10306), EC 2.4.1.52
   24 UDP-glucose + Isohexadecanoyllipoteichoic acid (n=24), linked, unsubstituted => 24 UDP + Isohexadecanoyllipoteichoic acid (n=24), linked, glucose substituted  (cytosol)

381. S-Adenosyl-L-methionine:tRNA (guanine-N1-)-methyltransferase (rxn11548), EC 2.1.1.31
   S-Adenosyl-L-methionine + tRNA guanine => S-Adenosyl-homocysteine + H+ + tRNA containing N1-methylguanine  (cytosol)

382. rxn11599, EC 3.5.2.6
   H2O + Penicillin G => H+ + Benzylpenicilloic acid  (cytosol)

383. 4-(phosphonooxy)threonine:NAD oxidoreductase (rxn11663), EC 1.1.1.262
   NAD + 4-(Phosphonooxy)-threonine <=> NADH + CO2 + 3-Amino-2-oxopropyl phosphate  (cytosol)

384. ferrochelatase (rxn12218)
   Fe2+ + Protoporphyrin <=> Heme + 2 H+  (cytosol)

385. adenine phosphoribosyltransferase (rxn12778), EC 2.4.2.7
   PPi + AICAR <=> PRPP + C04051  (cytosol)

386. 3-Hydroxybutyryl-CoA-hydratase (rxn13420)
   H2O + Crotonyl-CoA <=> 3-Hydroxybutyryl-CoA  (cytosol)

387. 3-Hydroxybutyryl-CoA-reductase (rxn13421)
   NAD + 3-Hydroxybutyryl-CoA <=> NADH + H+ + Acetoacetyl-CoA  (cytosol)

388. ferredoxin-NADP reductase (rxn13705), EC 1.18.1.2
   NADP + H+ + ferrodoxin (reduced form 4:2) <=> NADPH + ferrodoxin (oxidized form 4:2)  (cytosol)

389. proline oxidase (rxn13741), EC 1.5.1.2
   L-Proline + Ubiquinone-8 => H+ + 1-Pyrroline-5-carboxylate + Ubiquinol-8  (cytosol)

390. Spermidine dehydrogenase (rxn13906)
   4-Aminobutanal + 1,3-Propanediamine + FADH2 => H2O + FAD + Spermidine  (cytosol)

391. Peptidoglycan subunit synthesis (rxn13936)
   2 Undecaprenyl-diphospho-N-acetylmuramoyl--N-acetylglucosamine-L-ala-D-glu-meso-2-6-diaminopimeloyl-D-ala-D-ala => 2 H+ + 2 Bactoprenyl diphosphate + two linked disacharide pentapeptide murein units (uncrosslinked, middle of chain)  (cytosol)

392. [enzyme]-S-sulfanylcysteine:tRNA-uridine sulfurtransferase(ATP-hydrolysing) (rxn14132), EC 2.8.1.4
   ATP + tRNA uridine + C15812 <=> PPi + AMP + C15811 + tRNA containing s2U  (cytosol)

393. ATP:[protein]-L-tyrosine O-phosphotransferase (receptor-type) (rxn06181), EC 2.7.10.1, 2.7.10.2, 2.7.12.1, 2.7.12.2
   ATP + Protein tyrosine => ADP + Protein tyrosine phosphate  (cytosol)

394. Protein-tyrosine-phosphate phosphohydrolase (rxn06182), EC 3.1.3.48
   H2O + Protein tyrosine phosphate => Phosphate + H+ + Protein tyrosine  (cytosol)

395. Alditol:NAD+ 1-oxidoreductase (rxn06252), EC 1.1.1.21
   NADH + H+ + Aldose => NAD + Alditol  (cytosol)

396. Alditol:NADP+ 1-oxidoreductase (rxn06253), EC 1.1.1.21
   NADP + Alditol <=> NADPH + H+ + Aldose  (cytosol)